Organism: Arabidopsis thaliana
Source: MapMan bin assignment (Mercator4 X4, Ensembl Plants 39)

DCP1 regulatory component (1):
- DCP1 (decapping 1)

DCP2 hydrolase component (1):
- DCP2 (decapping 2)

DCP5 regulatory component (1):
- DCP5 (decapping 5)

VCS scaffold component (2):
- VCR (varicose-like protein)
- VCS (Transducin/WD40 repeat-like superfamily protein)

MapMan bin: RNA processing > RNA decay > deadenylation-dependent mechanism > mRNA decapping complex
Identifier: 16.8.3.2
Parent bin: RNA processing > RNA decay > deadenylation-dependent mechanism
Child terms with annotated genes: RNA processing > RNA decay > deadenylation-dependent mechanism > mRNA decapping complex > DCP1 regulatory component (1); RNA processing > RNA decay > deadenylation-dependent mechanism > mRNA decapping complex > DCP2 hydrolase component (1); RNA processing > RNA decay > deadenylation-dependent mechanism > mRNA decapping complex > DCP5 regulatory component (1); RNA processing > RNA decay > deadenylation-dependent mechanism > mRNA decapping complex > VCS scaffold component (2)
